Organism: Solanum tuberosum
Source: MapMan bin assignment (PLAZA 5.0)

Genes assigned to this bin (11):
LOC102580330, LOC102582978, LOC102587898, LOC102592939, LOC102594999, LOC102598120, LOC102598229, LOC102600523, PGSC0003DMG400022789, PGSC0003DMG400024219, PGSC0003DMG400026956

MapMan bin: Multi-process regulation > phosphatidylinositol and inositol phosphate system > degradation > 5-phosphatase activities > type-I inositol-polyphosphate 5-phosphatase
Identifier: 27.5.2.4.1
Parent bin: Multi-process regulation > phosphatidylinositol and inositol phosphate system > degradation > 5-phosphatase activities
